1,6-anhydro-N-acetylmuramate degradation in Dyadobacter koreensis

Class: Amino-sugar metabolism. Proteins placed by automatic annotation (unreviewed entries).

Member: anhydro-N-acetylmuramic acid kinase (EC 2.7.1.170). Genes: anmK (SAMN04487995_5257, A0A1H6ZPG5)
  1,6-anhydro-N-acetyl-beta-muramate + ATP + H2O = N-acetyl-D-muramate 6-phosphate + ADP + H(+) [RHEA:24952]
